MapMan bin: Coenzyme metabolism > phylloquinone biosynthesis > salvage phytyl-diphosphate biosynthesis
Species: Utricularia gibba
Database: MapMan bin assignment (PLAZA 5.0)
Identifier: 7.14.1
Parent bin: Coenzyme metabolism > phylloquinone biosynthesis
Child terms with annotated genes: Coenzyme metabolism > phylloquinone biosynthesis > salvage phytyl-diphosphate biosynthesis > phytyl-phosphate kinase (VTE6) (2)

Coenzyme metabolism > phylloquinone biosynthesis > salvage phytyl-diphosphate biosynthesis > phytyl-phosphate kinase (VTE6) (2):
- unitig_37.g12557
- unitig_746.g26834
